EMBL GEMs Rummeliibacillus stabekisii PP9: Pentose phosphate pathway
Organism: Rummeliibacillus stabekisii PP9
7 reactions and 6 genes.
The model file names no subsystems; reactions are grouped by the subsystem or pathway that their identifiers have in BiGG, VMH, KEGG or MetaCyc, so a group may be only a fragment of its pathway.

1. Glucose 6 phosphate isomerase (G6PI), EC 5.3.1.9
   D-Glucose 6-phosphate <=> Beta D glucose 6 phosphate  (cytosol)
   Genes: WP_066789401.1

2. Phosphogluconate dehydrogenase (GND), EC 1.1.1.44
   6-Phospho-D-gluconate + NADP+ => CO2 + NADPH + D-Ribulose 5-phosphate  (cytosol)
   Genes: WP_066785841.1

3. Ribulose 5-phosphate 3-epimerase (RPE), EC 5.1.3.1
   D-Ribulose 5-phosphate <=> D-Xylulose 5-phosphate  (cytosol)
   Genes: WP_066785313.1

4. Transketolase (TKT1), EC 2.2.1.1
   Alpha-D-Ribose 5-phosphate + D-Xylulose 5-phosphate <=> Glyceraldehyde 3-phosphate + Sedoheptulose 7-phosphate  (cytosol)
   Genes: WP_066785887.1

5. Transaldolase (TALA), EC 2.2.1.2
   Glyceraldehyde 3-phosphate + Sedoheptulose 7-phosphate <=> D-Erythrose 4-phosphate + D-Fructose 6-phosphate  (cytosol)
   Genes: WP_066791724.1

6. Transketolase (TKT2), EC 2.2.1.1
   D-Erythrose 4-phosphate + D-Xylulose 5-phosphate <=> D-Fructose 6-phosphate + Glyceraldehyde 3-phosphate  (cytosol)
   Genes: WP_066785887.1

7. Ribose-5-phosphate isomerase (RPI), EC 5.3.1.6
   Alpha-D-Ribose 5-phosphate <=> D-Ribulose 5-phosphate  (cytosol)
   Genes: WP_066791739.1